(R)-pantothenate biosynthesis in Pseudidiomarina marina

Class: Cofactor biosynthesis. Proteins placed by automatic annotation (unreviewed entries).

Sub-pathway: (R)-pantoate from 3-methyl-2-oxobutanoate
Step 1 of 2: 3-methyl-2-oxobutanoate hydroxymethyltransferase (EC 2.1.2.11). Genes: panB (CWI76_10865, A0A432YDC6)
  (6R)-5,10-methylene-5,6,7,8-tetrahydrofolate + 3-methyl-2-oxobutanoate + H2O = 2-dehydropantoate + (6S)-5,6,7,8-tetrahydrofolate [RHEA:11824]
Step 2 of 2: 2-dehydropantoate 2-reductase (EC 1.1.1.169). Genes: CWI76_04235 (A0A432YKG3)
  (R)-pantoate + NADP(+) = 2-dehydropantoate + NADPH + H(+) [RHEA:16233]

Sub-pathway: (R)-pantothenate from (R)-pantoate and beta-alanine
Step 1 of 1: pantoate--beta-alanine ligase (AMP-forming) (EC 6.3.2.1). Genes: panC (CWI76_10870, A0A432YD93)
  (R)-pantoate + beta-alanine + ATP = (R)-pantothenate + AMP + diphosphate + H(+) [RHEA:10912]
